A KEGG organism pathway
Organism: Mycetomoellerius zeteki (Eukaryotes > Animals > Insects > Hymenoptera)
Derived from the reference map by orthology, which does not show that the pathway is active here.
Only part of this genome's gene assignments is listed here.

Interactions and regulation (reference wiring, genes placed by orthology):
Key: -> activation, -| inhibition, => induced expression, =| repressed expression, --- binding, -+- dissociation, ..> indirect effect, -/- lost interaction, ... state change.
108721807 [ATR] phosphorylates FANCI
108725142 [WDR48] -| Fancl
Fancl ubiquitinates FANCI
the complex of Blm + Top3alpha/Top3beta --- RpA-70
108727779 [BRIP1] --- 108726586 [BRCA2]
108727779 [BRIP1] -> the complex of Mlh1 + Pms2
108726586 [BRCA2] -> 108727284 [RAD51]
108724760 [FAN1] -> the complex of Mlh1 + Pms2

Genes:
Top3alpha (108726456): DNA topoisomerase III [K03165; EC 5.6.2.1]
Top3beta (108728038): DNA topoisomerase III [K03165; EC 5.6.2.1]
DNApol-eta (108729480): DNA polymerase eta [K03509; EC 2.7.7.7]
PolI (108731139): DNA polymerase iota [K03510; EC 2.7.7.7]
Rev1 (108728821): DNA repair protein REV1 [K03515; EC 2.7.7.-]
108727284: DNA repair protein RAD51 [K04482]
108721807: serine/threonine-protein kinase ATR [K06640; EC 2.7.11.1]
RpA-70 (108727296): (RefSeq) replication protein A 70 kDa DNA-binding subunit [K07466]
Mlh1 (108725479): DNA mismatch repair protein MLH1 [K08734]
108726586: uncharacterized protein isoform X1 [K08775]
mus81 (108727437): crossover junction endonuclease MUS81 [K08991; EC 3.1.22.-]
Fancl (108722017): E3 ubiquitin-protein ligase FANCL [K10606; EC 2.3.2.27]
108728990: DNA excision repair protein ERCC-4 [K10848; EC 3.1.-.-]
Pms2 (108723844): DNA mismatch repair protein PMS2 [K10858]
FANCI (108727618): fanconi anemia group I protein [K10895]
Blm (108725856): bloom syndrome protein [K10901; EC 5.6.2.4]
slx1 (108728361): structure-specific endonuclease subunit SLX1 [K15078; EC 3.6.1.-]
108725142: WD repeat-containing protein 48 [K15361]
108727779: fanconi anemia group J protein [K15362; EC 5.6.2.3]
108724760: fanconi-associated nuclease 1 [K15363; EC 3.1.21.-, 3.1.4.1]

This pathway is Fanconi anemia pathway - Mycetomoellerius zeteki.
KEGG pathway mzt03460
Class: Genetic Information Processing > Replication and repair

The Fanconi anemia pathway is required for the efficient repair of damaged DNA, especially interstrand cross-links (ICLs). DNA ICL is directly recognized by FANCM and associated proteins, that recruit the FA core complex. The FA core complex monoubiquitinates FANCD2 and FANCI. The monoubiquitinated FANCD2/FANCI becomes an active form and interacts with a series of DNA repair proteins and facilitates downstream repair pathways. Fanconi anemia is caused by mutations in one of at least 13 FA genes and is characterized by congenital growth abnormalities, bone marrow failure and cancer predisposition.
